Organism: Beta vulgaris
Source: MapMan bin assignment (PLAZA 5.0)

Genes assigned to this bin (1):
- EL10Ac5g12473

MapMan bin: Carbohydrate metabolism > trehalose metabolism > trehalase
Identifier: 3.3.3
Parent bin: Carbohydrate metabolism > trehalose metabolism
